microRNA family: miR-217 (seed ACUGCAU)
Species: Pan troglodytes
Database: TargetScanHuman 8.0
Description: Members: ptr-miR-217 UACUGCAUCAGGAACUGAUUGGA
Method: default predictions from seed matches in 3' UTRs; a lower score predicts stronger repression; sites lie in this species' sequence aligned to the human 3' UTR, and genes are matched by the human symbol

Cumulative weighted context++ score -0.4 or lower (34):
ACER3, ANLN, APPBP2, BEND6, C5orf24, C7orf41, CCNYL1, CHN2, COX18, CUL4B, DACH1, DACH2, EIF1B, ELOC, GMFB, ICK, MAF, MPC1, OTUD7B, POGLUT2, PTP4A1, RABL3, SELENOI, SPOPL, TDG,
TMEM178A, TMTC4, UBL3, USP27X, VSNL1, WNT3, YWHAG, ZNF302, ZNF385D

Score from -0.4 to -0.2 (148):
- AAK1 (AP2 associated kinase 1)
- ADGRB3 (adhesion G protein-coupled receptor B3)
- ADSS2 (adenylosuccinate synthase 2)
- AGFG1 (ArfGAP with FG repeats 1)
- AKT3 (AKT serine/threonine kinase 3)
- ANO3 (anoctamin 3)
- ARID2 (AT-rich interaction domain 2)
- ASB9 (ankyrin repeat and SOCS box containing 9)
- ASXL3 (ASXL transcriptional regulator 3)
- ATMIN (ATM interactor)
- ATP8A1 (ATPase phospholipid transporting 8A1)
- ATP9A (ATPase phospholipid transporting 9A (putative))
- BCL11B (BCL11 transcription factor B)
- BRMS1L (BRMS1 like transcriptional repressor)
- C10orf107
- C16orf52
- C18orf42
- C4orf46
- C5orf15
- CACHD1 (cache domain containing 1)
- CASTOR2 (cytosolic arginine sensor for mTORC1 subunit 2)
- CDK5R1 (cyclin dependent kinase 5 regulatory subunit 1)
- CDYL2 (chromodomain Y like 2)
- CERS6 (ceramide synthase 6)
- CHRDL1 (chordin like 1)
- CHST11 (carbohydrate sulfotransferase 11)
- CLIC4 (chloride intracellular channel 4)
- COL21A1 (collagen type XXI alpha 1 chain)
- COL8A1 (collagen type VIII alpha 1 chain)
- CTDSPL2 (CTD small phosphatase like 2)
- DAB1 (DAB adaptor protein 1)
- DKK1 (dickkopf WNT signaling pathway inhibitor 1)
- DLEU1
- DMRT2 (doublesex and mab-3 related transcription factor 2)
- DNAJC5 (DnaJ heat shock protein family (Hsp40) member C5)
- E2F3 (E2F transcription factor 3)
- EDIL3 (EGF like repeats and discoidin domains 3)
- EHMT1 (euchromatic histone lysine methyltransferase 1)
- EIF3J (eukaryotic translation initiation factor 3 subunit J)
- ENAH (ENAH actin regulator)
- ESCO1 (establishment of sister chromatid cohesion N-acetyltransferase 1)
- FBN2 (fibrillin 2)
- FBXO11 (F-box protein 11)
- FEM1C (fem-1 homolog C)
- FGFR2 (fibroblast growth factor receptor 2)
- FIGN (fidgetin, microtubule severing factor)
- FOXJ3 (forkhead box J3)
- FRMD5 (FERM domain containing 5)
- FXR1 (FMR1 autosomal homolog 1)
- G3BP2 (G3BP stress granule assembly factor 2)
- GKAP1 (G kinase anchoring protein 1)
- GMPS (guanine monophosphate synthase)
- GPM6A (glycoprotein M6A)
- GXYLT1 (glucoside xylosyltransferase 1)
- HERPUD1 (homocysteine inducible ER protein with ubiquitin like domain 1)
- HIPK3 (homeodomain interacting protein kinase 3)
- HMGN3 (high mobility group nucleosomal binding domain 3)
- HNF1B (HNF1 homeobox B)
- HNRNPA2B1 (heterogeneous nuclear ribonucleoprotein A2/B1)
- HNRNPA3 (heterogeneous nuclear ribonucleoprotein A3)
- HOMER1 (homer scaffold protein 1)
- HOMER2 (homer scaffold protein 2)
- HOXC11 (homeobox C11)
- HSPA9 (heat shock protein family A (Hsp70) member 9)
- IARS1 (isoleucyl-tRNA synthetase 1)
- INSIG2 (insulin induced gene 2)
- INTS2 (integrator complex subunit 2)
- KLHL29 (kelch like family member 29)
- KPNA4 (karyopherin subunit alpha 4)
- KRAS (KRAS proto-oncogene, GTPase)
- LHX1 (LIM homeobox 1)
- LIN54 (lin-54 DREAM MuvB core complex component)
- LMO7 (LIM domain 7)
- LUC7L3 (LUC7 like 3 pre-mRNA splicing factor)
- LYRM9 (LYR motif containing 9)
- MAPK1 (mitogen-activated protein kinase 1)
- MIER3 (MIER family member 3)
- MMGT1 (membrane magnesium transporter 1)
- MRPS28 (mitochondrial ribosomal protein S28)
- MXI1 (MAX interactor 1, dimerization protein)
- MYEF2 (myelin expression factor 2)
- NAP1L1 (nucleosome assembly protein 1 like 1)
- NDN (necdin, MAGE family member)
- NF1 (neurofibromin 1)
- NME6 (NME/NM23 nucleoside diphosphate kinase 6)
- NPAS3 (neuronal PAS domain protein 3)
- NR4A2 (nuclear receptor subfamily 4 group A member 2)
- NUP58 (nucleoporin 58)
- ONECUT2 (one cut homeobox 2)
- OTUD1 (OTU deubiquitinase 1)
- PALM2AKAP2 (PALM2 and AKAP2 fusion)
- PDCD6IP (programmed cell death 6 interacting protein)
- PGRMC2 (progesterone receptor membrane component 2)
- PHOSPHO1 (phosphoethanolamine/phosphocholine phosphatase 1)
- PICALM (phosphatidylinositol binding clathrin assembly protein)
- PLXNA4 (plexin A4)
- PNRC2 (proline rich nuclear receptor coactivator 2)
- PPM1D (protein phosphatase, Mg2+/Mn2+ dependent 1D)
- PPP4R2 (protein phosphatase 4 regulatory subunit 2)
- PROX1 (prospero homeobox 1)
- PTEN (phosphatase and tensin homolog)
- QKI (QKI, KH domain containing RNA binding)
- RAB37 (RAB37, member RAS oncogene family)
- RAB3IP (RAB3A interacting protein)
- RAB4A (RAB4A, member RAS oncogene family)
- RAD23B (RAD23 homolog B, nucleotide excision repair protein)
- RAP2C (RAP2C, member of RAS oncogene family)
- RBFOX1 (RNA binding fox-1 homolog 1)
- REST (RE1 silencing transcription factor)
- RIMS2 (regulating synaptic membrane exocytosis 2)
- RLIM (ring finger protein, LIM domain interacting)
- RTF1 (RTF1 homolog, Paf1/RNA polymerase II complex component)
- RUNX2 (RUNX family transcription factor 2)
- SARAF (store-operated calcium entry associated regulatory factor)
- SEC23IP (SEC23 interacting protein)
- SEL1L (SEL1L adaptor subunit of ERAD E3 ubiquitin ligase)
- SELENOK (selenoprotein K)
- SEMA3A (semaphorin 3A)
- SENP5 (SUMO specific peptidase 5)
- SENP6 (SUMO specific peptidase 6)
- SENP7 (SUMO specific peptidase 7)
- SFPQ (splicing factor proline and glutamine rich)
- SIRT1 (sirtuin 1)
- SLC38A2 (solute carrier family 38 member 2)
- SLC4A5 (solute carrier family 4 member 5)
- SRSF10 (serine and arginine rich splicing factor 10)
- STAU2 (staufen double-stranded RNA binding protein 2)
- STT3A (STT3 oligosaccharyltransferase complex catalytic subunit A)
- STX1A (syntaxin 1A)
- TACC2 (transforming acidic coiled-coil containing protein 2)
- TBX20 (T-box transcription factor 20)
- TM9SF3 (transmembrane 9 superfamily member 3)
- TMEM135 (transmembrane protein 135)
- TMSB4X (thymosin beta 4 X-linked)
- TPD52L2 (TPD52 like 2)
- TRERF1 (transcriptional regulating factor 1)
- URB2 (URB2 ribosome biogenesis homolog)
- USP15 (ubiquitin specific peptidase 15)
- VAT1L (vesicle amine transport 1 like)
- WAPL (WAPL cohesin release factor)
- WASF3 (WASP family member 3)
- YAF2 (YY1 associated factor 2)
- YME1L1 (YME1 like 1 ATPase)
- YTHDC1 (YTH N6-methyladenosine RNA binding protein C1)
- ZBTB21 (zinc finger and BTB domain containing 21)
- ZC3H12B (zinc finger CCCH-type containing 12B)
- ZNF207 (zinc finger protein 207)
- ZNF711 (zinc finger protein 711)

Score weaker than -0.2, or not scored (282):
ABCC1, ABCC9, ABL2, AC068987.1, ACVR2A, ADCYAP1, AEBP2, AFF3, AGO2, AHSA2P, AMD1, AMOT, ANK3, ANKRD50, AP3M1, APOOL, ARHGAP12, ARHGAP32, ARID1A, ARK2N, ASAP2, ASF1A, ATAD2B, ATCAY, ATG7,
ATP1B1, ATP5J2-PTCD1, ATP6V1A, ATRN, AZIN1, BCL9L, BRD10, BTG1, CACUL1, CADPS2, CALD1, CAMK1D, CAND1, CDH1, CDS2, CELF2, CHSY1, CLOCK, CLU, CMC1, CNNM2, CNOT4, CNTNAP5, CORO1C, CREBZF,
CSGALNACT2, CSMD2, CTC-432M15.3, CUL5, CXXC5, DENR, DESI2, DGKH, DLGAP2, DNAJA1, DOCK4, DST, DUSP3, DYNC1LI2, DYRK1A, EEA1, EGR1, EHD4, EIF4A2, EIF4E3, EIF5B, ELAVL2, ELL, ELMOD1, EML6,
EPC1, EPHA5, EPHA7, ESRRG, FAF2, FAM149B1, FAXC, FLJ00104, FN1, FNDC3B, FOXG1, FOXO3, FOXO4, FOXP1, FREM2, FSD1L, FTO, G3BP1, G6PC1, GAB1, GALNTL6, GATAD2B, GBX2, GDI2, GOLGA1,
GOLIM4, GRIK2, HARS1, HIF1A, HIST1H2BF, HIVEP3, HNRNPA1, HNRNPUL1, IKZF3, INHBA, JMJD1C, KCNA3, KCNB1, KCNH5, KCTD16, KIAA0087, KIF2A, KLF12, KMT2D, KMT5A, KMT5B, LCOR, LONRF3, LPPR4, LRRC40,
LRRTM3, MACF1, MED1, MED13, MEIS1, METTL8, MFSD6, MGAT4A, MID2, MIGA2, MON2, MOSPD1, MRE11, MSH6, MTDH, MTF1, MTF2, MYPN, NAA30, NCAM1, NCOA7, NEUROD1, NIPBL, NLGN1, NOVA1,
NT5C1B, NT5C1B-RDH14, NUFIP2, PANK3, PARD3B, PAX3, PCARE, PCDH1, PCDH17, PCDH8, PCMT1, PCNX2, PDPN, PDS5B, PEAK1, PGAP4, PHF1, PIKFYVE, PKP1, PKP4, PLEKHM1, PMPCB, POLG, POU3F3, PPARGC1A,
PPM1E, PPM1F, PPP1CB, PRPF38B, PRR14L, PSIP1, PSMF1, PTCD1, PURB, RALGPS1, RANBP2, RAP1B, RAPGEF6, RASD1, RBM20, RBM38, RBM39, RCAN1, REEP1, REEP5, RFX7, RILPL1, RIMKLA, RNF150, ROBO1,
ROCK1, RP5-850E9.3, RPGRIP1L, RUNX1, SATB1, SCN2A, SCUBE3, SDC2, SEPTIN11, SEPTIN6, SH3BP4, SH3PXD2A, SHISA9, SHMT1, SIK2, SINHCAF, SLC19A2, SLC23A2, SLC30A5, SLC35H1, SLC39A10, SLC4A4, SLC6A1, SLITRK3, SNAP25,
SNX27, SOX11, SOX6, SRGAP1, SSH1, ST8SIA3, STOX2, STRBP, STRN, SUGT1, SUPT3H, SUZ12, TACC1, TAF1D, TARBP2, TBC1D15, TCF12, TCF7L2, TET2, TGFBR2, THRA, TIAL1, TLK2, TMEM167A, TMEM68,
TNIK, TRMT1L, TTC28, UBE2E3, UBXN2B, USP37, USP38, USP47, USP7, VPS29, WDFY4, WWC3, XPO4, YWHAB, YWHAH, YY1, ZBTB16, ZBTB20, ZC3H4, ZDHHC3, ZFAND5, ZFHX2, ZFP69B, ZIC1, ZNF280C,
ZNF423, ZNF445, ZNF45, ZNF516, ZNF704, ZNRF2, ZSWIM6
